NAD(+) biosynthesis in Eufriesea mexicana

Class: Cofactor biosynthesis. Proteins placed by automatic annotation (unreviewed entries).

Sub-pathway: NAD(+) from deamido-NAD(+) (L-Gln route)
Step 1 of 1: NAD(+) synthase (glutamine-hydrolyzing) (EC 6.3.5.1). Genes: WN48_10871 (A0A310SFQ0)
  deamido-NAD(+) + L-glutamine + ATP + H2O = L-glutamate + AMP + diphosphate + NAD(+) + H(+) [RHEA:24384]
